L-phenylalanine biosynthesis in Luteimonas wenzhouensis

Class: Amino-acid biosynthesis. Proteins placed by automatic annotation (unreviewed entries).

Sub-pathway: phenylpyruvate from prephenate
Step 1 of 1: prephenate dehydratase (EC 4.2.1.51); chorismate mutase (EC 5.4.99.5). Genes: pheA (FQY79_13250, A0A5C5TUL2)
  prephenate + H(+) = 3-phenylpyruvate + CO2 + H2O [RHEA:21648]
  chorismate = prephenate [RHEA:13897]
